Tetrahydrofolate biosynthesis in Bacteroides caccae CL03T12C61

Class: Cofactor biosynthesis. Proteins placed by automatic annotation (unreviewed entries).

Sub-pathway: 2-amino-4-hydroxy-6-hydroxymethyl-7,8-dihydropteridine diphosphate from 7,8-dihydroneopterin triphosphate
Step 3 of 4: dihydroneopterin aldolase (EC 4.1.2.25). Genes: HMPREF1061_04092 (I9PKK0)
  7,8-dihydroneopterin = 6-hydroxymethyl-7,8-dihydropterin + glycolaldehyde [RHEA:10540]

Sub-pathway: 5,6,7,8-tetrahydrofolate from 7,8-dihydrofolate
Step 1 of 1: dihydrofolate reductase (EC 1.5.1.3). Genes: HMPREF1061_04210 (I9E9M0)
  (6S)-5,6,7,8-tetrahydrofolate + NADP(+) = 7,8-dihydrofolate + NADPH + H(+) [RHEA:15009]

Not placed at a step:
Other members. Genes: HMPREF1061_03907 (I9ED18), HMPREF1061_01822 (I9PZ76)
